A KEGG organism pathway
Organism: Cyclopterus lumpus (lumpfish) (Eukaryotes > Animals > Fishes > other Teleostei)
Genes are placed on KEGG's reference pathway by orthology. The organism may not use every step.

Reaction sequence 1:
1. Oxaloacetate + Acetyl-CoA <=> Citrate. Citrate + CoA <=> Acetyl-CoA + H2O + Oxaloacetate (R00351, EC 2.3.3.1). Catalysed by citrate synthase: cs (117733238).
2. Citrate <=> Isocitrate. Citrate <=> cis-Aconitate + H2O (R01325, EC 4.2.1.3). Catalysed by aconitate hydratase: 117734763, aco1 (117747433), aco2 (117748871). Then: Isocitrate <=> cis-Aconitate + H2O (R01900, EC 4.2.1.3). Catalysed by aconitate hydratase: 117734763, aco1, aco2. Alternatively: Citrate <=> Isocitrate (R01324, EC 4.2.1.3). Catalysed by aconitate hydratase: 117734763, aco1, aco2.
3. Isocitrate => 2-Oxoglutarate. Isocitrate + NADP+ <=> Oxalosuccinate + NADPH + H+ (R01899, EC 1.1.1.42). Catalysed by isocitrate dehydrogenase: idh2 (117732242), 117748624, idh1 (117750665). Then: Oxalosuccinate <=> 2-Oxoglutarate + CO2 (R00268, EC 1.1.1.42). Catalysed by isocitrate dehydrogenase: idh2, 117748624, idh1. Alternatively: Isocitrate + NADP+ <=> 2-Oxoglutarate + CO2 + NADPH + H+ (R00267, EC 1.1.1.42). Catalysed by isocitrate dehydrogenase: idh2, 117748624, idh1. Alternatively: Isocitrate + NAD+ <=> 2-Oxoglutarate + CO2 + NADH + H+ (R00709, EC 1.1.1.41). Catalysed by isocitrate dehydrogenase (NAD+): 117728048, idh3b (117730718), idh3a (117732212), 117733215, idh3g (117733339).

Reaction sequence 2:
1. Pyruvate + Thiamin diphosphate => 2-(alpha-Hydroxyethyl)thiamine diphosphate. Pyruvate + Thiamin diphosphate <=> 2-(alpha-Hydroxyethyl)thiamine diphosphate + CO2 (R00014, EC 1.2.4.1). Catalysed by pyruvate dehydrogenase E1 component subunit alpha: pdha1a (117742804), pdha1b (117749751); pyruvate dehydrogenase E1 component subunit beta: pdhb (117731373).
2. 2-(alpha-Hydroxyethyl)thiamine diphosphate + Enzyme N6-(lipoyl)lysine <=> [Dihydrolipoyllysine-residue acetyltransferase] S-acetyldihydrolipoyllysine + Thiamin diphosphate (R03270, EC 1.2.4.1). Catalysed by pyruvate dehydrogenase E1 component subunit alpha: pdha1a, pdha1b; pyruvate dehydrogenase E1 component subunit beta: pdhb.
3. [Dihydrolipoyllysine-residue acetyltransferase] S-acetyldihydrolipoyllysine <=> Acetyl-CoA + Enzyme N6-(dihydrolipoyl)lysine. Acetyl-CoA + Enzyme N6-(dihydrolipoyl)lysine <=> CoA + [Dihydrolipoyllysine-residue acetyltransferase] S-acetyldihydrolipoyllysine (R02569, EC 2.3.1.12). Catalysed by pyruvate dehydrogenase E2 component (dihydrolipoyllysine-residue acetyltransferase): dlat (117742936).
* Alternative to steps 1-3: Pyruvate => Acetyl-CoA. Pyruvate + CoA + NAD+ <=> Acetyl-CoA + CO2 + NADH + H+ (R00209, EC 1.2.1.104). Catalysed by pyruvate dehydrogenase E1 component subunit alpha: pdha1a, pdha1b; pyruvate dehydrogenase E1 component subunit beta: pdhb; dihydrolipoyl dehydrogenase: dldh (117732613); pyruvate dehydrogenase E2 component (dihydrolipoyllysine-residue acetyltransferase): dlat.
4. Enzyme N6-(dihydrolipoyl)lysine <=> Enzyme N6-(lipoyl)lysine. Enzyme N6-(dihydrolipoyl)lysine + NAD+ <=> Enzyme N6-(lipoyl)lysine + NADH + H+ (R07618, EC 1.8.1.4). Catalysed by dihydrolipoyl dehydrogenase: dldh.

Reaction sequence 3:
1. Acetyl-CoA + Oxaloacetate <=> Citrate. Reaction R00351 (cs), as in step 1 of reaction sequence 1.
2. Citrate <=> Isocitrate. Reaction R01325 (117734763, aco1, aco2), as in step 2 of reaction sequence 1. Then: Reaction R01900 (117734763, aco1, aco2), as in step 2 of reaction sequence 1. Alternatively: Reaction R01324 (117734763, aco1, aco2), as in step 2 of reaction sequence 1.
3. Isocitrate => 2-Oxoglutarate. Reaction R01899 (idh2, 117748624, idh1), as in step 3 of reaction sequence 1. Then: Reaction R00268 (idh2, 117748624, idh1), as in step 3 of reaction sequence 1. Alternatively: Reaction R00267 (idh2, 117748624, idh1), as in step 3 of reaction sequence 1. Alternatively: Reaction R00709 (117728048, idh3b, idh3a, 117733215, idh3g), as in step 3 of reaction sequence 1.
4. 2-Oxoglutarate + Enzyme N6-(lipoyl)lysine => [Dihydrolipoyllysine-residue succinyltransferase] S-succinyldihydrolipoyllysine. 2-Oxoglutarate + Thiamin diphosphate <=> 3-Carboxy-1-hydroxypropyl-ThPP + CO2 (R00621, EC 1.2.4.2). Catalysed by 2-oxoglutarate dehydrogenase E1 component: ogdha (117736019), ogdhb (117740706), ogdhl (117743934). Then: 3-Carboxy-1-hydroxypropyl-ThPP + Enzyme N6-(lipoyl)lysine <=> [Dihydrolipoyllysine-residue succinyltransferase] S-succinyldihydrolipoyllysine + Thiamin diphosphate (R03316, EC 1.2.4.2). Catalysed by 2-oxoglutarate dehydrogenase E1 component: ogdha, ogdhb, ogdhl. Alternatively: 2-Oxoglutarate + Enzyme N6-(lipoyl)lysine <=> [Dihydrolipoyllysine-residue succinyltransferase] S-succinyldihydrolipoyllysine + CO2 (R01700, EC 1.2.4.2). Catalysed by 2-oxoglutarate dehydrogenase E1 component: ogdha, ogdhb, ogdhl.
5. [Dihydrolipoyllysine-residue succinyltransferase] S-succinyldihydrolipoyllysine <=> Succinyl-CoA + Enzyme N6-(dihydrolipoyl)lysine. Succinyl-CoA + Enzyme N6-(dihydrolipoyl)lysine <=> CoA + [Dihydrolipoyllysine-residue succinyltransferase] S-succinyldihydrolipoyllysine (R02570, EC 2.3.1.61). Catalysed by 2-oxoglutarate dehydrogenase E2 component (dihydrolipoamide succinyltransferase): 117727542, dlst (117751484).
6. Enzyme N6-(dihydrolipoyl)lysine <=> Enzyme N6-(lipoyl)lysine. Reaction R07618 (dldh), as in step 4 of reaction sequence 2.
7. Succinyl-CoA <=> Succinate. GTP + Succinate + CoA <=> GDP + Orthophosphate + Succinyl-CoA (R00432, EC 6.2.1.4). Catalysed by succinyl-CoA synthetase alpha subunit: suclg1 (117731789); succinyl-CoA synthetase beta subunit: suclg2 (117730845), sucla2 (117750285). Alternatively: ITP + Succinate + CoA <=> IDP + Orthophosphate + Succinyl-CoA (R00727, EC 6.2.1.4). Catalysed by succinyl-CoA synthetase alpha subunit: suclg1; succinyl-CoA synthetase beta subunit: suclg2, sucla2.
8. Succinate <=> Fumarate. Quinone + Succinate <=> Hydroquinone + Fumarate (R02164, EC 1.3.5.1). Catalysed by succinate dehydrogenase (ubiquinone) flavoprotein subunit: sdha (117728331); succinate dehydrogenase (ubiquinone) iron-sulfur subunit: sdhb (117730670), 117734176; succinate dehydrogenase (ubiquinone) membrane anchor subunit: sdhdb (117741191).
9. Fumarate <=> (S)-Malate. (S)-Malate <=> Fumarate + H2O (R01082, EC 4.2.1.2). Catalysed by fumarate hydratase, class II: fh (117729626).
10. (S)-Malate <=> Oxaloacetate. (S)-Malate + NAD+ <=> Oxaloacetate + NADH + H+ (R00342, EC 1.1.1.37). Catalysed by malate dehydrogenase: 117733038, mdh1ab (117743783); malate dehydrogenase: mdh2 (117745085).

Further reactions:
* Acetyl-CoA + Oxaloacetate <=> Citrate. ATP + Citrate + CoA <=> ADP + Orthophosphate + Acetyl-CoA + Oxaloacetate (R00352, EC 2.3.3.8). Catalysed by ATP citrate (pro-S)-lyase: aclya (117735081), aclyb (117748562).
* Oxaloacetate => Phosphoenolpyruvate. GTP + Oxaloacetate <=> GDP + Phosphoenolpyruvate + CO2 (R00431, EC 4.1.1.32). Catalysed by phosphoenolpyruvate carboxykinase (GTP): pck1 (117731497), pck2 (117749394).
* Oxaloacetate => Phosphoenolpyruvate. ITP + Oxaloacetate <=> IDP + Phosphoenolpyruvate + CO2 (R00726, EC 4.1.1.32). Catalysed by phosphoenolpyruvate carboxykinase (GTP): pck1, pck2.
* Pyruvate => Oxaloacetate. ATP + Pyruvate + HCO3- <=> ADP + Orthophosphate + Oxaloacetate (R00344, EC 6.4.1.1). Catalysed by pyruvate carboxylase: pcxb (117747648).

This pathway is Citrate cycle (TCA cycle) - Cyclopterus lumpus (lumpfish).
KEGG pathway clum00020
Class: Metabolism > Carbohydrate metabolism

Modules complete in this genome:
* Citrate cycle, first carbon oxidation, oxaloacetate => 2-oxoglutarate (M00010)
* Gluconeogenesis, oxaloacetate => fructose-6P (M00003)
* Pyruvate oxidation, pyruvate => acetyl-CoA (M00307)
